L-isoleucine biosynthesis in Ophiocordyceps polyrhachis-furcata BCC 54312

Class: Amino-acid biosynthesis. Proteins placed by automatic annotation (unreviewed entries).

Sub-pathway: 2-oxobutanoate from L-threonine
Step 1 of 1: threonine ammonia-lyase (EC 4.3.1.19). Genes: L249_7858 (A0A367L0J9)
  L-threonine = 2-oxobutanoate + NH4(+) [RHEA:22108]

Sub-pathway: L-isoleucine from 2-oxobutanoate
Step 1 of 4: acetolactate synthase (EC 2.2.1.6). Genes: L249_8637 (A0A367L6D7)
  2 pyruvate + H(+) = (2S)-2-acetolactate + CO2 [RHEA:25249]
Step 2 of 4: ketol-acid reductoisomerase (NADP(+)) (EC 1.1.1.86); ketol-acid reductoisomerase [NAD(P)(+)] (EC 1.1.1.383). Genes: L249_1571 (A0A367L4A0)
  (2R)-2,3-dihydroxy-3-methylbutanoate + NADP(+) = (2S)-2-acetolactate + NADPH + H(+) [RHEA:22068]
  (2R,3R)-2,3-dihydroxy-3-methylpentanoate + NADP(+) = (S)-2-ethyl-2-hydroxy-3-oxobutanoate + NADPH + H(+) [RHEA:13493]
Step 3 of 4: dihydroxy-acid dehydratase (EC 4.2.1.9). Genes: L249_2489 (A0A367LN71), L249_1813 (A0A367LP26)
  (2R,3R)-2,3-dihydroxy-3-methylpentanoate = (S)-3-methyl-2-oxopentanoate + H2O [RHEA:27694]
  (2R)-2,3-dihydroxy-3-methylbutanoate = 3-methyl-2-oxobutanoate + H2O [RHEA:24809]

Not placed at a step:
Other members. Genes: L249_1863 (A0A367LRS0)
